# Th1 and Th2 cell differentiation - Papio anubis (olive baboon)
KEGG pathway panu04658
Organism: Papio anubis (olive baboon) (Eukaryotes > Animals > Mammals > Primates)
Derived from the reference map by orthology, which does not show that the pathway is active here.
Class: Organismal Systems > Immune system

Immunity to different classes of microorganisms is orchestrated by separate lineages of effector T helper (TH)-cells, which differentiate from naive CD4+ precursor cells in response to cues provided by antigen presenting cells (APC) and include T helper type 1 (Th1) and Th2. Th1 cells are characterized by the transcription factor T-bet and signal transducer and activator of transcription (STAT) 4, and the production of IFN-gamma. These cells stimulate strong cell-mediated immune responses, particularly against intracellular pathogens. On the other hand, transcription factors like GATA-3 and STAT6 drive the generation of Th2 cells that produce IL-4, IL-5 and IL-13 and are necessary for inducing the humoral response to combat parasitic helminths (type 2 immunity) and isotype switching to IgG1 and IgE. The balance between Th1/Th2 subsets determines the susceptibility to disease states, where the improper development of Th2 cells can lead to allergy, while an overactive Th1 response can lead to autoimmunity.

## Interactions and regulation (reference wiring, genes placed by orthology)
DLL1/DLL3/DLL4 activates NOTCH3.
NOTCH3 activates the complex of MAML3/MAML2/MAML1 + RBPJ/RBPJL and the complex of NFKB1 + RELA.
The complex of NFKB1 + RELA induces expression of IFNG.
The complex of MAML3/MAML2/MAML1 + RBPJ/RBPJL induces expression of TBX21.
IFNG activates IFNGR1/IFNGR2.
IFNGR1/IFNGR2 activates STAT1.
IFNGR1/IFNGR2 binds JAK1/JAK2.
STAT1 induces expression of TBX21, IFNG and IL12RB1/IL12RB2.
IL12A/IL12B activates IL12RB1/IL12RB2.
IL12RB1/IL12RB2 activates STAT4.
IL12RB1/IL12RB2 binds JAK2 and TYK2.
STAT4 induces expression of TBX21, IFNG and IL12RB1/IL12RB2.
CD4 binds LCK.
LCK activates 101008565 [ZAP70]/116270368 [ZAP70].
101008565 [ZAP70]/116270368 [ZAP70] activates LAT.
LAT activates PLCG1.
PLCG1 activates D-myo-Inositol 1,4,5-trisphosphate and Diacylglycerol.
Diacylglycerol activates PRKCQ.
PRKCQ indirectly activates CHUK/IKBKB.
CHUK/IKBKB phosphorylates NFKBIB/NFKBIA/NFKBIE.
Calcium cation activates PPP3CA group (PPP3CA, PPP3CB, PPP3CC, PPP3R2, PPP3R1).
PPP3CA group activates NFATC2/NFATC1/NFATC3 by dephosphorylation.
NFATC2/NFATC1/NFATC3 induces expression of TBX21, IFNG, IL12RB1/IL12RB2, GATA3, IL2RA, IL4R, IL4, IL2, IL5 and IL13.
101000981 [MHC2] group (101000981 [MHC2], 101014430 [MHC2], 101016766 [MHC2], 101017941 [MHC2], 101018551 [MHC2], 101018895 [MHC2], 103883612 [MHC2], 110743061 [MHC2], 116268485 [MHC2]) activates the complex of 101006392 [TRBV]/101015440 [TRBV] + CD247.
The complex of 101006392 [TRBV]/101015440 [TRBV] + CD247 binds 101008565 [ZAP70]/116270368 [ZAP70].
MAPK3/MAPK1 activates FOS by phosphorylation.
FOS induces expression of TBX21, IFNG, IL12RB1/IL12RB2, GATA3, IL2RA, IL4R, IL4, IL2, IL5 and IL13.
NFKB1/RELA dissociates from NFKBIB/NFKBIA/NFKBIE.
NFKB1/RELA induces expression of TBX21, IFNG, IL12RB1/IL12RB2, GATA3, IL2RA, IL4R, IL4, IL2, IL5 and IL13.
IL2 activates IL2RA/IL2RB/IL2RG.
IL2RA/IL2RB/IL2RG activates STAT5B/100998364 [STAT5A].
IL2RA/IL2RB/IL2RG binds JAK1/JAK3.
STAT5B/100998364 [STAT5A] induces expression of GATA3, IL2RA, IL4R, IL4 and IL2.
MAPK12 group (MAPK12, MAPK11, MAPK14, MAPK13) activates JUN by phosphorylation.
JUN induces expression of TBX21, IFNG, IL12RB1/IL12RB2, GATA3, IL2RA, IL4R, IL4, IL2, IL5 and IL13.
MAPK10/MAPK8/MAPK9 activates JUN by phosphorylation.
IL4 activates IL4R.
IL4R activates STAT6.
IL4R binds JAK1/JAK3.
STAT6 induces expression of GATA3, IL2RA, IL4R, IL4 and IL2.
GATA3 induces expression of GATA3, IL2RA, IL4R, IL4, IL2, IL5, IL13 and MAF.
GATA3 inhibits TBX21.
GATA3 represses expression of IL12RB1/IL12RB2.
TBX21 induces expression of IFNG and IL12RB1/IL12RB2.
TBX21 represses expression of GATA3 and IL4.
TBX21 binds RUNX3.
JAG1/JAG2 activates NOTCH1/NOTCH2.
NOTCH1/NOTCH2 activates the complex of MAML3/MAML2/MAML1 + RBPJ/RBPJL.
The complex of MAML3/MAML2/MAML1 + RBPJ/RBPJL induces expression of GATA3 and IL4.
MAF induces expression of IL2RA, IL4R and IL4.

## Genes
PLCG1 (101012165): 1-phosphatidylinositol 4,5-bisphosphate phosphodiesterase gamma-1 isoform X2 [K01116; EC 3.1.4.11]
NFKB1 (101026781): nuclear factor NF-kappa-B p105 subunit isoform X6 [K02580]
NFKBIB (100998839): NF-kappa-B inhibitor beta isoform X2 [K02581]
NOTCH1 (101007043): neurogenic locus notch homolog protein 1 isoform X1 [K02599]
PPP3CA (101024785): serine/threonine-protein phosphatase 2B catalytic subunit alpha isoform isoform X1 [K04348; EC 3.1.3.16]
PPP3CB (101025310): serine/threonine-protein phosphatase 2B catalytic subunit beta isoform isoform X4 [K04348; EC 3.1.3.16]
PPP3CC (101026693): serine/threonine-protein phosphatase 2B catalytic subunit gamma isoform isoform X4 [K04348; EC 3.1.3.16]
MAPK3 (101006756): mitogen-activated protein kinase 3 isoform X1 [K04371; EC 2.7.11.24]
MAPK1 (101012041): mitogen-activated protein kinase 1 [K04371; EC 2.7.11.24]
FOS (101021141): proto-oncogene c-Fos isoform X1 [K04379]
MAPK10 (101005010): mitogen-activated protein kinase 10 isoform X3 [K04440; EC 2.7.11.24]
MAPK8 (101019884): mitogen-activated protein kinase 8 isoform X1 [K04440; EC 2.7.11.24]
MAPK9 (101022320): mitogen-activated protein kinase 9 isoform X1 [K04440; EC 2.7.11.24]
MAPK12 (101001103): mitogen-activated protein kinase 12 isoform X2 [K04441; EC 2.7.11.24]
MAPK11 (101002393): mitogen-activated protein kinase 11 [K04441; EC 2.7.11.24]
MAPK14 (101024189): mitogen-activated protein kinase 14 isoform X1 [K04441; EC 2.7.11.24]
MAPK13 (101024771): mitogen-activated protein kinase 13 [K04441; EC 2.7.11.24]
NFATC1 (100997330): nuclear factor of activated T-cells, cytoplasmic 1 [K04446]
JAK2 (101007171): tyrosine-protein kinase JAK2 isoform X4 [K04447; EC 2.7.10.2]
JUN (101010894): transcription factor AP-1 [K04448]
CHUK (100998877): inhibitor of nuclear factor kappa-B kinase subunit alpha isoform X1 [K04467; EC 2.7.11.10]
IFNG (100126724): interferon gamma precursor [K04687]
NFKBIA (101023751): NF-kappa-B inhibitor alpha [K04734]
RELA (101017078): transcription factor p65 isoform X1 [K04735]
IL12RB1 (101015690): interleukin-12 receptor subunit beta-1 isoform X8 [K05063]
IL12RB2 (101012647): interleukin-12 receptor subunit beta-2 [K05064]
IL2RA (101004576): interleukin-2 receptor subunit alpha isoform X3 [K05068]
IL2RB (101014683): interleukin-2 receptor subunit beta isoform X4 [K05069]
IL2RG (101008968): cytokine receptor common subunit gamma [K05070]
IL4R (101022672): interleukin-4 receptor subunit alpha isoform X4 [K05071]
IFNGR1 (101000704): interferon gamma receptor 1 isoform X1 [K05132]
IFNGR2 (100137246): interferon gamma receptor 2 precursor [K05133]
IL12A (100126719): interleukin-12 subunit alpha precursor [K05406]
IL12B (100126717): interleukin-12 subunit beta precursor [K05425]
IL5 (100137220): interleukin-5 [K05428]
IL2 (100126754): interleukin-2 precursor [K05429]
IL4 (100126747): interleukin-4 precursor [K05430]
IL13 (100137221): interleukin-13 precursor [K05435]
LCK (101006803): tyrosine-protein kinase Lck isoform X1 [K05856; EC 2.7.10.2]
NFKBIE (101001861): NF-kappa-B inhibitor epsilon [K05872]
DLL1 (101006284): delta-like protein 1 [K06051]
DLL3 (101008609): LOW QUALITY PROTEIN: delta-like protein 3 [K06051]
DLL4 (101021496): delta-like protein 4 [K06051]
JAG1 (101005762): protein jagged-1 [K06052]
RBPJ (101015927): recombining binding protein suppressor of hairless isoform X4 [K06053]
RBPJL (101025059): recombining binding protein suppressor of hairless-like protein [K06053]
MAML3 (101000822): mastermind-like protein 3 [K06061]
MAML2 (101018410): mastermind-like protein 2 isoform X1 [K06061]
MAML1 (101023273): LOW QUALITY PROTEIN: mastermind-like protein 1 [K06061]
PPP3R2 (101004981): calcineurin subunit B type 2 [K06268]
PPP3R1 (103877032): calcineurin subunit B type 1 [K06268]
CD3D (101017443): T-cell surface glycoprotein CD3 delta chain isoform X2 [K06450]
CD3E (101017085): T-cell surface glycoprotein CD3 epsilon chain [K06451]
CD3G (101017793): T-cell surface glycoprotein CD3 gamma chain isoform X1 [K06452]
CD247 (100126746): T-cell surface glycoprotein CD3 zeta chain precursor [K06453]
CD4 (100303658): LOW QUALITY PROTEIN: T-cell surface glycoprotein CD4 [K06454]
101000981: HLA class II histocompatibility antigen, DP beta 1 chain-like precursor [K06752]
101014430: HLA class II histocompatibility antigen, DRB1-15 beta chain isoform X1 [K06752]
101016766: HLA class II histocompatibility antigen, DM beta chain isoform X1 [K06752]
101017941: HLA class II histocompatibility antigen, DO alpha chain isoform X7 [K06752]
101018551: HLA class II histocompatibility antigen, DP beta 1 chain [K06752]
101018895: HLA class II histocompatibility antigen, DP alpha 1 chain precursor [K06752]
103883612: HLA class II histocompatibility antigen, DM alpha chain isoform X2 [K06752]
110743061: HLA class II histocompatibility antigen, DO beta chain [K06752]
116268485: HLA class II histocompatibility antigen, DP beta 1 chain-like [K06752]
IKBKB (101016447): inhibitor of nuclear factor kappa-B kinase subunit beta isoform X5 [K07209; EC 2.7.11.10]
101008565: tyrosine-protein kinase ZAP-70 [K07360; EC 2.7.10.2]
116270368: tyrosine-protein kinase ZAP-70 [K07360; EC 2.7.10.2]
LAT (100998726): linker for activation of T-cells family member 1 isoform X1 [K07362]
MAF (100997452): LOW QUALITY PROTEIN: transcription factor Maf [K09035]
RUNX3 (100999135): runt-related transcription factor 3 [K09279]
TBX21 (101017221): T-box transcription factor TBX21 [K10166]
101006392: T-cell receptor beta chain V region [K10785]
101015440: T-cell receptor beta chain V region [K10785]
JAK1 (101002872): tyrosine-protein kinase JAK1 isoform X1 [K11217; EC 2.7.10.2]
JAK3 (101014985): tyrosine-protein kinase JAK3 isoform X1 [K11218; EC 2.7.10.2]
TYK2 (101020681): non-receptor tyrosine-protein kinase TYK2 isoform X1 [K11219; EC 2.7.10.2]
STAT1 (101005886): signal transducer and activator of transcription 1-alpha/beta [K11220]
STAT4 (101007479): signal transducer and activator of transcription 4 isoform X1 [K11222]
100998364: signal transducer and activator of transcription 5A [K11223]
STAT5B (101000002): signal transducer and activator of transcription 5B isoform X1 [K11224]
STAT6 (101023204): signal transducer and activator of transcription 6 isoform X1 [K11225]
NFATC2 (101002848): nuclear factor of activated T-cells, cytoplasmic 2 isoform X2 [K17332]
NFATC3 (101000384): nuclear factor of activated T-cells, cytoplasmic 3 isoform X3 [K17333]
GATA3 (101011808): trans-acting T-cell-specific transcription factor GATA-3 isoform X1 [K17895]
PRKCQ (101005868): protein kinase C theta type isoform X1 [K18052; EC 2.7.11.13]
NOTCH2 (101024262): neurogenic locus notch homolog protein 2 isoform X1 [K20994]
NOTCH3 (101007194): LOW QUALITY PROTEIN: neurogenic locus notch homolog protein 3 [K20995]
JAG2 (101006660): protein jagged-2 isoform X1 [K21635]
